Organism: Arabidopsis thaliana
Source: MapMan bin assignment (PLAZA 5.0)

Genes assigned to this bin (1):
- ETG1 (E2F target protein 1 (ETG1))

MapMan bin: Cell cycle organisation > DNA replication > preinitiation > MCM replicative DNA helicase complex > associated component ETG1
Identifier: 13.2.1.2.7
Parent bin: Cell cycle organisation > DNA replication > preinitiation > MCM replicative DNA helicase complex
